ATP13A2: predicted functional interactions
Reactome functional interaction network. Organism: Homo sapiens.

- ATP13A2 has a predicted functional interaction (classifier score) with HSPA8 (0.89).